Butanoate metabolism - Nocardioides aquaticus
KEGG pathway naqu00650
Organism: Nocardioides aquaticus (Prokaryotes > Bacteria > Actinomycetota > Nocardioides)
The steps and any description are KEGG's general ones. This genome's genes are matched to them by orthology.
Class: Metabolism > Carbohydrate metabolism

## GABA (gamma-Aminobutyrate) shunt (module M00027, complete in this genome)
1) L-Glutamate => 4-Aminobutanoate. L-Glutamate <=> 4-Aminobutanoate + CO2 (R00261, EC 4.1.1.15). Catalysed by glutamate decarboxylase: gadA (ENKNEFLB_03419).
2) 4-Aminobutanoate <=> Succinate semialdehyde. 4-Aminobutanoate + 2-Oxoglutarate <=> Succinate semialdehyde + L-Glutamate (R01648, EC 2.6.1.19). Catalysed by 4-aminobutyrate aminotransferase / (S)-3-amino-2-methylpropionate transaminase / 5-aminovalerate transaminase: gabT (ENKNEFLB_01443).
3) Succinate semialdehyde => Succinate. Succinate semialdehyde + NAD+ + H2O <=> Succinate + NADH + H+ (R00713, EC 1.2.1.16). Catalysed by succinate-semialdehyde dehydrogenase / glutarate-semialdehyde dehydrogenase: gabD2 (ENKNEFLB_01138), sad_2 (ENKNEFLB_04380), sad_1 (ENKNEFLB_00518). Alternatively: Succinate semialdehyde + NADP+ + H2O <=> Succinate + NADPH + H+ (R00714, EC 1.2.1.16, 1.2.1.79). Catalysed by succinate-semialdehyde dehydrogenase / glutarate-semialdehyde dehydrogenase: gabD2, sad_2, sad_1.

## Further reactions
  Acetyl-CoA <=> Acetoacetyl-CoA. 2 Acetyl-CoA <=> CoA + Acetoacetyl-CoA (R00238, EC 2.3.1.9). Catalysed by acetyl-CoA C-acetyltransferase: ENKNEFLB_01892, fadI (ENKNEFLB_02561), fadA_2 (ENKNEFLB_03401), fadA_3 (ENKNEFLB_04357).
  Acetoacetate <=> (R)-3-Hydroxybutanoate. (R)-3-Hydroxybutanoate + NAD+ <=> Acetoacetate + NADH + H+ (R01361, EC 1.1.1.30). Catalysed by 3-hydroxybutyrate dehydrogenase: bdhA (ENKNEFLB_02376).
  Acetoacetate <=> Acetoacetyl-CoA. Succinyl-CoA + Acetoacetate <=> Succinate + Acetoacetyl-CoA (R00410, EC 2.8.3.5). Catalysed by 3-oxoacid CoA-transferase subunit A: scoA (ENKNEFLB_00385); 3-oxoacid CoA-transferase subunit B: scoB (ENKNEFLB_00386).
  Propan-2-ol <=> Acetone. Propan-2-ol + NAD+ <=> Acetone + NADH + H+ (R10703, EC 1.1.1.-). Catalysed by NAD+-dependent secondary alcohol dehydrogenase Adh1: adhT_1 (ENKNEFLB_00060).
  Acetone => Methyl acetate. Acetone + NADPH + H+ + Oxygen <=> Methyl acetate + NADP+ + H2O (R10704, EC 1.14.13.226). Catalysed by acetone monooxygenase (methyl acetate-forming): ENKNEFLB_03695.
  Methyl acetate => Methanol. Methyl acetate + H2O <=> Acetate + Methanol (R10705, EC 3.1.1.114). Catalysed by methyl acetate hydrolase: ENKNEFLB_03882.
  Succinate <=> Fumarate. Quinone + Succinate <=> Hydroquinone + Fumarate (R02164, EC 1.3.5.1). Catalysed by succinate dehydrogenase flavoprotein subunit: frdA (ENKNEFLB_01194); succinate dehydrogenase iron-sulfur subunit: frdB (ENKNEFLB_01193); succinate dehydrogenase cytochrome b subunit: ENKNEFLB_01195.
  Pyruvate => (S)-2-Acetolactate. (S)-2-Acetolactate + CO2 <=> 2 Pyruvate (R00226, EC 2.2.1.6). Catalysed by acetolactate synthase I/II/III large subunit: ilvB1 (ENKNEFLB_01287); acetolactate synthase I/III small subunit: ilvH (ENKNEFLB_01288).
  (R)-Acetoin <=> (R,R)-Butane-2,3-diol. (R,R)-Butane-2,3-diol + NAD+ <=> (R)-Acetoin + NADH + H+ (R02946, EC 1.1.1.4). Catalysed by (R,R)-butanediol dehydrogenase / meso-butanediol dehydrogenase / diacetyl reductase: gutB_2 (ENKNEFLB_02878), gutB_1 (ENKNEFLB_00173); meso-butanediol dehydrogenase / (S,S)-butanediol dehydrogenase / diacetyl reductase: budC (ENKNEFLB_02877).
  Diacetyl => (R)-Acetoin. (R)-Acetoin + NAD+ <=> Diacetyl + NADH + H+ (R02855, EC 1.1.1.303). Catalysed by (R,R)-butanediol dehydrogenase / meso-butanediol dehydrogenase / diacetyl reductase: gutB_2, gutB_1; meso-butanediol dehydrogenase / (S,S)-butanediol dehydrogenase / diacetyl reductase: budC.
  Diacetyl => (S)-Acetoin. Diacetyl + NADH + H+ <=> (S)-Acetoin + NAD+ (R09078, EC 1.1.1.304). Catalysed by meso-butanediol dehydrogenase / (S,S)-butanediol dehydrogenase / diacetyl reductase: budC; meso-butanediol dehydrogenase / (S,S)-butanediol dehydrogenase / diacetyl reductase: bacC_3 (ENKNEFLB_02527).
  (S)-Acetoin <=> (S,S)-Butane-2,3-diol. (S,S)-Butane-2,3-diol + NAD+ <=> (S)-Acetoin + NADH + H+ (R03707, EC 1.1.1.76). Catalysed by meso-butanediol dehydrogenase / (S,S)-butanediol dehydrogenase / diacetyl reductase: budC; meso-butanediol dehydrogenase / (S,S)-butanediol dehydrogenase / diacetyl reductase: bacC_3.
  Pyruvate => Acetyl-CoA. 2 Reduced ferredoxin + Acetyl-CoA + CO2 + 2 H+ <=> 2 Oxidized ferredoxin + Pyruvate + CoA (R01196, EC 1.2.7.11). Catalysed by 2-oxoglutarate/2-oxoacid ferredoxin oxidoreductase subunit alpha: korA (ENKNEFLB_04109); 2-oxoglutarate/2-oxoacid ferredoxin oxidoreductase subunit beta: korB (ENKNEFLB_04110).
  Crotonoyl-CoA <=> (S)-3-Hydroxybutanoyl-CoA. (S)-3-Hydroxybutanoyl-CoA <=> Crotonoyl-CoA + H2O (R03026, EC 4.2.1.17). Catalysed by enoyl-CoA hydratase: echA8_2 (ENKNEFLB_01912); 3-hydroxyacyl-CoA dehydrogenase / enoyl-CoA hydratase / 3-hydroxybutyryl-CoA epimerase: fadJ (ENKNEFLB_04356).
  (S)-3-Hydroxybutanoyl-CoA <=> Acetoacetyl-CoA. (S)-3-Hydroxybutanoyl-CoA + NAD+ <=> Acetoacetyl-CoA + NADH + H+ (R01975, EC 1.1.1.35). Catalysed by 3-hydroxyacyl-CoA dehydrogenase / enoyl-CoA hydratase / 3-hydroxybutyryl-CoA epimerase: fadJ.
  (S)-3-Hydroxybutanoyl-CoA <=> Acetoacetyl-CoA. (S)-3-Hydroxybutanoyl-CoA + NADP+ <=> Acetoacetyl-CoA + NADPH + H+ (R01976, EC 1.1.1.157). Catalysed by 3-hydroxybutyryl-CoA dehydrogenase: hbd (ENKNEFLB_01871).
  (S)-3-Hydroxybutanoyl-CoA <=> (R)-3-Hydroxybutanoyl-CoA (R03276, EC 5.1.2.3). Catalysed by 3-hydroxyacyl-CoA dehydrogenase / enoyl-CoA hydratase / 3-hydroxybutyryl-CoA epimerase: fadJ.
  (R)-3-Hydroxybutanoyl-CoA <=> Acetoacetyl-CoA. (R)-3-Hydroxybutanoyl-CoA + NADP+ <=> Acetoacetyl-CoA + NADPH + H+ (R01977, EC 1.1.1.36). Catalysed by acetoacetyl-CoA reductase: fabG_10 (ENKNEFLB_04004).
  Crotonoyl-CoA => Butanoyl-CoA. Butanoyl-CoA + NADP+ <=> Crotonoyl-CoA + NADPH + H+ (R09738, EC 1.3.1.86). Catalysed by crotonyl-CoA reductase: ccr_1 (ENKNEFLB_01882).
  (R)-3-Hydroxybutanoyl-CoA <=> Poly-beta-hydroxybutyrate. n (R)-3-Hydroxybutanoyl-CoA <=> Poly-beta-hydroxybutyrate + n CoA (R04254, EC 2.3.1.304). Catalysed by poly[(R)-3-hydroxyalkanoate] polymerase subunit PhaC: phaC_2 (ENKNEFLB_03514), phaC_1 (ENKNEFLB_00936).
  meso-2,3-Butanediol <=> (S)-Acetoin. meso-2,3-Butanediol + NAD+ <=> (S)-Acetoin + NADH + H+ (R10504, EC 1.1.1.-). Catalysed by (R,R)-butanediol dehydrogenase / meso-butanediol dehydrogenase / diacetyl reductase: gutB_2, gutB_1.
  meso-2,3-Butanediol <=> (R)-Acetoin. meso-2,3-Butanediol + NAD+ <=> (R)-Acetoin + NADH + H+ (R10505, EC 1.1.1.-). Catalysed by meso-butanediol dehydrogenase / (S,S)-butanediol dehydrogenase / diacetyl reductase: budC; meso-butanediol dehydrogenase / (S,S)-butanediol dehydrogenase / diacetyl reductase: bacC_3.

## Modules complete in this genome
  GABA (gamma-Aminobutyrate) shunt (M00027)
